L-methionine biosynthesis via de novo pathway in Symmachiella dynata

Class: Amino-acid biosynthesis. Proteins placed by automatic annotation (unreviewed entries).

Sub-pathway: L-homoserine from L-aspartate
Step 1 of 3: aspartate kinase (EC 2.7.2.4). Genes: lysC (Mal52_28620, A0A517ZPK9)
  L-aspartate + ATP = 4-phospho-L-aspartate + ADP [RHEA:23776]
Step 2 of 3: aspartate-semialdehyde dehydrogenase (EC 1.2.1.11). Genes: asd2 (Mal52_17610, A0A517ZLC5)
  L-aspartate 4-semialdehyde + phosphate + NADP(+) = 4-phospho-L-aspartate + NADPH + H(+) [RHEA:24284]
Step 3 of 3: homoserine dehydrogenase (EC 1.1.1.3). Genes: hom (Mal52_06680, A0A517ZIA8)
  L-homoserine + NADP(+) = L-aspartate 4-semialdehyde + NADPH + H(+) [RHEA:15761]

Sub-pathway: L-methionine from L-homocysteine (MetH route)
Step 1 of 1: methionine synthase (EC 2.1.1.13). Genes: metH (Mal52_00310, A0A517ZGH5)
  (6S)-5-methyl-5,6,7,8-tetrahydrofolate + L-homocysteine = (6S)-5,6,7,8-tetrahydrofolate + L-methionine [RHEA:11172]

Sub-pathway: O-acetyl-L-homoserine from L-homoserine
Step 1 of 1: homoserine O-acetyltransferase (EC 2.3.1.31). Genes: metX (Mal52_23050, A0A517ZMW4)
  L-homoserine + acetyl-CoA = O-acetyl-L-homoserine + CoA [RHEA:13701]
